Organism: Ceratophyllum demersum
Source: MapMan bin assignment (PLAZA 5.0)

Genes assigned to this bin (2):
- CDE02G1986
- CDE09G1096

MapMan bin: Cellular respiration > pyruvate oxidation > mitochondrial pyruvate dehydrogenase complex > component E1 heterodimer > subunit beta
Identifier: 2.2.1.1.2
Parent bin: Cellular respiration > pyruvate oxidation > mitochondrial pyruvate dehydrogenase complex > component E1 heterodimer
